S-adenosylmethioninamine biosynthesis in Tupaia belangeri chinensis

Class: Amine and polyamine biosynthesis. Proteins placed by automatic annotation (unreviewed entries).

Sub-pathway: S-adenosylmethioninamine from S-adenosyl-L-methionine
Step 1 of 1: adenosylmethionine decarboxylase (EC 4.1.1.50). Genes: TREES_T100016255 (L9JIJ3)
  S-adenosyl-L-methionine + H(+) = S-adenosyl 3-(methylsulfanyl)propylamine + CO2 [RHEA:15981]
